MapMan bin: Cell cycle organisation > mitosis and meiosis > meiotic recombination > DNA strand exchange > HOP2-MND1 presynaptic filament stabilization complex
Species: Oryza brachyantha
Database: MapMan bin assignment (PLAZA 5.0)
Identifier: 13.3.5.4.5
Parent bin: Cell cycle organisation > mitosis and meiosis > meiotic recombination > DNA strand exchange
Child terms with annotated genes: Cell cycle organisation > mitosis and meiosis > meiotic recombination > DNA strand exchange > HOP2-MND1 presynaptic filament stabilization complex > component MND1 (1); Cell cycle organisation > mitosis and meiosis > meiotic recombination > DNA strand exchange > HOP2-MND1 presynaptic filament stabilization complex > component HOP2 (1)

Cell cycle organisation > mitosis and meiosis > meiotic recombination > DNA strand exchange > HOP2-MND1 presynaptic filament stabilization complex > component MND1 (1):
- LOC102719795 (meiotic nuclear division protein 1 homolog)

Cell cycle organisation > mitosis and meiosis > meiotic recombination > DNA strand exchange > HOP2-MND1 presynaptic filament stabilization complex > component HOP2 (1):
LOC102710285
